Organism: Magnolia biondii
Source: MapMan bin assignment (PLAZA 5.0)

Genes assigned to this bin (3):
- MBI06_g12843_MAGBIO
- MBI06_g22353_MAGBIO
- MBI06_g44919_MAGBIO

MapMan bin: RNA biosynthesis > RNA polymerase III-dependent transcription > TFIIIc transcription factor complex > promotor-binding component TFC3
Identifier: 15.4.4.3
Parent bin: RNA biosynthesis > RNA polymerase III-dependent transcription > TFIIIc transcription factor complex
